Protein homeostasis
Physcomitrium patens, MapMan bin assignment (PLAZA 5.0)

Identifier: 19
Child terms with annotated genes: Protein homeostasis > protein quality control (131); Protein homeostasis > ubiquitin-proteasome system (563); Protein homeostasis > autophagy (53); Protein homeostasis > proteolysis (287); Protein homeostasis > protein repair (8)

Protein homeostasis > protein quality control (131):
- LOC112272693 (heat shock protein 90-5, chloroplastic)
- LOC112272809 (20 kDa chaperonin, chloroplastic)
- LOC112273044 (heat shock 70 kDa protein 14)
- LOC112273125 (chaperonin CPN60-2, mitochondrial)
- LOC112273167 (dnaJ protein ERDJ3A)
- LOC112273230 (uncharacterized LOC112273230)
- LOC112273437 (hsp70 nucleotide exchange factor FES1)
- LOC112273538 (chaperone protein dnaJ GFA2, mitochondrial)
- LOC112273615 (nascent polypeptide-associated complex subunit alpha-like protein 1)
- LOC112274260 (dnaJ protein homolog)
- LOC112274261 (dnaJ protein homolog)
- LOC112274686 (grpE protein homolog 2, mitochondrial)
- LOC112274710 (20 kDa chaperonin, chloroplastic)
- LOC112274733 (20 kDa chaperonin, chloroplastic)
- LOC112275040 (dnaJ protein homolog)
- LOC112275213 (uncharacterized LOC112275213)
- LOC112275288 (protein SGT1 homolog B)
- LOC112275585 (uncharacterized LOC112275585)
- LOC112275610 (heat shock 70 kDa protein, mitochondrial)
- LOC112275822 (chaperone protein dnaJ 10)
- LOC112276105 (heat shock 70 kDa protein, mitochondrial)
- LOC112276148 (nascent polypeptide-associated complex subunit alpha-like protein 1)
- LOC112276184 (nascent polypeptide-associated complex subunit alpha-like protein 1)
- LOC112276629 (heat shock 70 kDa protein 14)
- LOC112276992 (chaperone protein dnaJ 10)
- LOC112277020 (ruBisCO large subunit-binding protein subunit alpha)
- LOC112277721 (BAG family molecular chaperone regulator 4)
- LOC112277874 (chaperonin CPN60-2, mitochondrial)
- LOC112278011 (stromal 70 kDa heat shock-related protein, chloroplastic)
- LOC112278348 (ruBisCO large subunit-binding protein subunit beta, chloroplastic)
- LOC112278813 (dnaJ protein P58IPK homolog B)
- LOC112280605 (UDP-glucose:glycoprotein glucosyltransferase)
- LOC112280812 (stromal cell-derived factor 2-like protein)
- LOC112280935 (uncharacterized LOC112280935)
- LOC112281152 (co-chaperone protein p23-1)
- LOC112281178 (heat shock cognate 70 kDa protein)
- LOC112281433 (heat shock protein 90-5, chloroplastic)
- LOC112281465 (chaperonin CPN60-1, mitochondrial)
- LOC112281472 (BAG family molecular chaperone regulator 4)
- LOC112281628 (stromal 70 kDa heat shock-related protein, chloroplastic)
- LOC112281655 (10 kDa chaperonin, mitochondrial)
- LOC112281954 (dnaJ protein ERDJ3B)
- LOC112282320 (uncharacterized LOC112282320)
- LOC112282560 (hsp70 nucleotide exchange factor FES1)
- LOC112282852 (chaperone protein dnaJ A7A, chloroplastic)
- LOC112283596 (ruBisCO large subunit-binding protein subunit beta, chloroplastic)
- LOC112283698 (10 kDa chaperonin 1, chloroplastic)
- LOC112284123 (chaperone protein dnaJ A7A, chloroplastic)
- LOC112284429 (heat shock cognate 70 kDa protein)
- LOC112284680 (heat shock cognate 70 kDa protein)
- LOC112284817 (uncharacterized LOC112284817)
- LOC112284848 (small heat shock protein, chloroplastic)
- LOC112285852 (nascent polypeptide-associated complex subunit alpha-like protein 1)
- LOC112285968 (ruBisCO large subunit-binding protein subunit alpha)
- LOC112286121 (10 kDa chaperonin, mitochondrial)
- LOC112286123 (10 kDa chaperonin, mitochondrial)
- LOC112286313 (nascent polypeptide-associated complex subunit beta)
- LOC112286411 (stromal cell-derived factor 2-like protein)
- LOC112286538 (heat shock protein 90-2)
- LOC112286901 (chaperone protein dnaJ 10)
- LOC112286983 (heat shock protein 90-2)
- LOC112287012 (uncharacterized LOC112287012)
- LOC112287550 (heat shock 70 kDa protein 14)
- LOC112287912 (mannosyl-oligosaccharide 1,2-alpha-mannosidase MNS3)
- LOC112288678 (heat shock cognate 70 kDa protein)
- LOC112288867 (heat shock cognate 70 kDa protein)
- LOC112289646 (heat shock cognate 70 kDa protein 2)
- LOC112289656 (uncharacterized LOC112289656)
- LOC112289690 (stromal cell-derived factor 2-like protein)
- LOC112289777 (uncharacterized LOC112289777)
- LOC112289994 (heat shock protein 90-5, chloroplastic)
- LOC112290050 (dnaJ protein ERDJ3B)
- LOC112290075 (10 kDa chaperonin, mitochondrial)
- LOC112290350 (17.3 kDa class II heat shock protein)
- LOC112290624 (co-chaperone protein p23-2)
- LOC112290817 (chaperonin CPN60-2, mitochondrial)
- LOC112291264 (calreticulin)
- LOC112291471 (uncharacterized LOC112291471)
- LOC112291538 (endoplasmin homolog)
- LOC112291871 (heat shock 70 kDa protein 17)
- LOC112292028 (heat shock cognate protein 80)
- LOC112292523 (uncharacterized LOC112292523)
- LOC112292536 (heat shock protein 90-2)
- LOC112292546 (chaperone protein dnaJ 10)
- LOC112292623 (nascent polypeptide-associated complex subunit beta)
- LOC112292700 (chaperone protein dnaJ 50)
- LOC112293025 (chaperone protein dnaJ A7A, chloroplastic)
- LOC112293152 (grpE protein homolog 2, mitochondrial)
- LOC112293635 (ruBisCO large subunit-binding protein subunit beta, chloroplastic)
- LOC112293813 (uncharacterized LOC112293813)
- LOC112294166 (10 kDa chaperonin 1, chloroplastic)
- LOC112294652 (calreticulin-2)
- LOC112294666 (uncharacterized LOC112294666)
- LOC112294749 (alpha-mannosidase I MNS4)
- LOC112294895 (uncharacterized LOC112294895)
- LOC112295176 (dnaJ protein homolog)
- LOC112295826 (dnaJ protein homolog)
- LOC112295959 (ruBisCO large subunit-binding protein subunit alpha)
- LOC112296145 (dnaJ protein homolog)
- LOC112296158 (nascent polypeptide-associated complex subunit beta)
- Pp3c11_18990
- Pp3c12_2810
- Pp3c13_14270
- Pp3c13_14280
- Pp3c14_9220
- Pp3c15_12510
- Pp3c15_12515
- Pp3c15_6620
- Pp3c17_2340
- Pp3c19_4220
- Pp3c19_4270
- Pp3c1_23200
- Pp3c1_23220
- Pp3c20_6810
- Pp3c21_6480
- Pp3c21_6510
- Pp3c24_14260
- Pp3c2_1200
- Pp3c2_2370
- Pp3c3_15970
- Pp3c3_15980
- Pp3c3_26590
- Pp3c3_6160
- Pp3c3_6200
- Pp3c7_15180
- Pp3c7_15200
- Pp3c7_15240
- Pp3c8_19200
- Pp3c8_6510
- Pp3s58_270
- Pp3s58_301

Protein homeostasis > ubiquitin-proteasome system (563):
LOC112272641, LOC112272680, LOC112272694, LOC112272768, LOC112272802, LOC112272838, LOC112272966, LOC112272977, LOC112273215, LOC112273343, LOC112273419, LOC112273445, LOC112273626, LOC112273695, LOC112273840, LOC112273848, LOC112273853, LOC112273915, LOC112274061, LOC112274297, LOC112274312, LOC112274336, LOC112274340, LOC112274388, LOC112274407,
LOC112274415, LOC112274543, LOC112274550, LOC112274556, LOC112274570, LOC112274727, LOC112274776, LOC112274864, LOC112274885, LOC112274981, LOC112275217, LOC112275221, LOC112275279, LOC112275287, LOC112275314, LOC112275323, LOC112275324, LOC112275332, LOC112275388, LOC112275508, LOC112275548, LOC112275577, LOC112275588, LOC112275664, LOC112275820,
LOC112275845, LOC112275894, LOC112275915, LOC112275918, LOC112275935, LOC112275944, LOC112275948, LOC112275970, LOC112275987, LOC112276134, LOC112276174, LOC112276220, LOC112276293, LOC112276305, LOC112276316, LOC112276359, LOC112276413, LOC112276459, LOC112276466, LOC112276593, LOC112276665, LOC112276674, LOC112276763, LOC112276789, LOC112276874,
LOC112276935, LOC112276940, LOC112276953, LOC112277000, LOC112277113, LOC112277160, LOC112277307, LOC112277316, LOC112277338, LOC112277368, LOC112277381, LOC112277382, LOC112277401, LOC112277423, LOC112277442, LOC112277490, LOC112277547, LOC112277575, LOC112277585, LOC112277656, LOC112277668, LOC112277711, LOC112277753, LOC112277767, LOC112277811,
LOC112277865, LOC112278066, LOC112278116, LOC112278152, LOC112278181, LOC112278186, LOC112278233, LOC112278361, LOC112278370, LOC112278413, LOC112278475, LOC112278770, LOC112278777, LOC112278782, LOC112278949, LOC112279022, LOC112279060, LOC112279143, LOC112279181, LOC112279258, LOC112279300, LOC112279328, LOC112279487, LOC112279501, LOC112279628,
LOC112279633, LOC112279760, LOC112279782, LOC112279857, LOC112279895, LOC112279903, LOC112279907, LOC112279933, LOC112279957, LOC112279994, LOC112280105, LOC112280135, LOC112280162, LOC112280174, LOC112280189, LOC112280201, LOC112280230, LOC112280239, LOC112280274, LOC112280276, LOC112280279, LOC112280302, LOC112280305, LOC112280344, LOC112280394,
LOC112280423, LOC112280476, LOC112280507, LOC112280582, LOC112280630, LOC112280683, LOC112280784, LOC112280827, LOC112280891, LOC112281097, LOC112281112, LOC112281185, LOC112281230, LOC112281284, LOC112281366, LOC112281383, LOC112281482, LOC112281504, LOC112281507, LOC112281528, LOC112281572, LOC112281613, LOC112281627, LOC112281634, LOC112281653,
LOC112281665, LOC112281671, LOC112281681, LOC112281750, LOC112281773, LOC112281813, LOC112281854, LOC112281861, LOC112281916, LOC112281917, LOC112281952, LOC112282007, LOC112282015, LOC112282082, LOC112282176, LOC112282213, LOC112282362, LOC112282401, LOC112282418, LOC112282420, LOC112282487, LOC112282533, LOC112282580, LOC112282598, LOC112282723,
LOC112282802, LOC112282819, LOC112282849, LOC112282850, LOC112282892, LOC112282896, LOC112282954, LOC112282983, LOC112283127, LOC112283158, LOC112283170, LOC112283251, LOC112283268, LOC112283291, LOC112283518, LOC112283537, LOC112283549, LOC112283634, LOC112283645, LOC112283761, LOC112283820, LOC112283919, LOC112283976, LOC112284041, LOC112284052,
LOC112284061, LOC112284083, LOC112284188, LOC112284274, LOC112284280, LOC112284293, LOC112284331, LOC112284341, LOC112284345, LOC112284356, LOC112284365, LOC112284451, LOC112284453, LOC112284545, LOC112284565, LOC112284607, LOC112284692, LOC112284714, LOC112284736, LOC112284770, LOC112284790, LOC112284850, LOC112284871, LOC112284936, LOC112284940,
LOC112284947, LOC112284953, LOC112284956, LOC112284964, LOC112285034, LOC112285282, LOC112285347, LOC112285450, LOC112285621, LOC112285676, LOC112285722, LOC112285731, LOC112285813, LOC112285883, LOC112285919, LOC112285923, LOC112285963, LOC112286011, LOC112286015, LOC112286061, LOC112286155, LOC112286220, LOC112286283, LOC112286290, LOC112286368,
LOC112286386, LOC112286395, LOC112286412, LOC112286428, LOC112286440, LOC112286541, LOC112286563, LOC112286566, LOC112286567, LOC112286602, LOC112286633, LOC112286707, LOC112286741, LOC112286767, LOC112286784, LOC112286871, LOC112286932, LOC112286962, LOC112287007, LOC112287055, LOC112287057, LOC112287090, LOC112287093, LOC112287123, LOC112287150,
LOC112287196, LOC112287222, LOC112287242, LOC112287379, LOC112287429, LOC112287444, LOC112287460, LOC112287661, LOC112287675, LOC112287772, LOC112287778, LOC112287810, LOC112287818, LOC112287923, LOC112287939, LOC112288000, LOC112288012, LOC112288015, LOC112288029, LOC112288044, LOC112288281, LOC112288283, LOC112288326, LOC112288506, LOC112288520,
LOC112288606, LOC112288738, LOC112288747, LOC112288841, LOC112288844, LOC112288853, LOC112288881, LOC112288903, LOC112288920, LOC112288939, LOC112288942, LOC112288983, LOC112289030, LOC112289185, LOC112289200, LOC112289242, LOC112289244, LOC112289265, LOC112289333, LOC112289503, LOC112289637, LOC112289710, LOC112289783, LOC112289805, LOC112289847,
LOC112289862, LOC112289916, LOC112289937, LOC112289963, LOC112290029, LOC112290074, LOC112290099, LOC112290272, LOC112290335, LOC112290433, LOC112290521, LOC112290545, LOC112290622, LOC112290652, LOC112290658, LOC112290661, LOC112290670, LOC112290686, LOC112290687, LOC112290766, LOC112290777, LOC112290821, LOC112290827, LOC112290853, LOC112290861,
LOC112290890, LOC112290985, LOC112290994, LOC112290996, LOC112291029, LOC112291083, LOC112291088, LOC112291499, LOC112291509, LOC112291545, LOC112291607, LOC112291624, LOC112291629, LOC112291642, LOC112291688, LOC112291708, LOC112291738, LOC112291817, LOC112291914, LOC112292010, LOC112292032, LOC112292204, LOC112292213, LOC112292220, LOC112292387,
LOC112292389, LOC112292408, LOC112292424, LOC112292428, LOC112292438, LOC112292443, LOC112292473, LOC112292566, LOC112292596, LOC112292657, LOC112292682, LOC112292741, LOC112292829, LOC112292913, LOC112292930, LOC112292931, LOC112292932, LOC112292933, LOC112292984, LOC112293138, LOC112293199, LOC112293262, LOC112293293, LOC112293414, LOC112293474,
LOC112293503, LOC112293506, LOC112293518, LOC112293653, LOC112293674, LOC112293692, LOC112293754, LOC112293775, LOC112293868, LOC112293876, LOC112293879, LOC112293918, LOC112293922, LOC112293963, LOC112293966, LOC112294048, LOC112294104, LOC112294173, LOC112294261, LOC112294358, LOC112294397, LOC112294416, LOC112294439, LOC112294474, LOC112294524,
LOC112294593, LOC112294596, LOC112294630, LOC112294668, LOC112294775, LOC112294792, LOC112294834, LOC112294881, LOC112294946, LOC112294957, LOC112295000, LOC112295057, LOC112295084, LOC112295247, LOC112295267, LOC112295371, LOC112295377, LOC112295445, LOC112295521, LOC112295548, LOC112295554, LOC112295567, LOC112295576, LOC112295597, LOC112295611,
LOC112295623, LOC112295689, LOC112295715, LOC112295724, LOC112295732, LOC112295736, LOC112295784, LOC112295833, LOC112295894, LOC112295957, LOC112295996, LOC112296060, LOC112296086, LOC112296169, LOC112296170, LOC141044376, LOC141045449, Pp3c10_17220, Pp3c10_17225, Pp3c10_17770, Pp3c10_18300, Pp3c11_1330, Pp3c11_21920, Pp3c11_21922, Pp3c11_23480,
Pp3c11_6360, Pp3c12_9550, Pp3c12_9600, Pp3c14_18020, Pp3c14_22070, Pp3c14_23460, Pp3c14_24450, Pp3c14_26460, Pp3c14_26462, Pp3c15_11080, Pp3c15_8020, Pp3c16_16590, Pp3c16_16630, Pp3c16_5120, Pp3c16_8663, Pp3c17_22609, Pp3c17_8570, Pp3c17_930, Pp3c17_931, Pp3c18_16750, Pp3c18_2470, Pp3c18_2510, Pp3c1_24550, Pp3c1_29770, Pp3c1_30730,
Pp3c1_36200, Pp3c1_37270, Pp3c1_37278, Pp3c20_11600, Pp3c20_12000, Pp3c20_12240, Pp3c20_14150, Pp3c20_14153, Pp3c20_7590, Pp3c20_7680, Pp3c21_210, Pp3c22_21900, Pp3c22_8870, Pp3c23_1651, Pp3c24_19170, Pp3c25_1490, Pp3c25_3220, Pp3c25_3225, Pp3c2_5520, Pp3c3_24250, Pp3c3_26770, Pp3c4_13470, Pp3c4_13490, Pp3c4_6720, Pp3c4_6722,
Pp3c5_17130, Pp3c5_3410, Pp3c6_10360, Pp3c6_16720, Pp3c6_17350, Pp3c7_14320, Pp3c7_21050, Pp3c7_8070, Pp3c8_2930, Pp3c9_10370, Pp3c9_10380, Pp3c9_14880, Pp3s52_10

Protein homeostasis > autophagy (53):
- Pp3c1_32190
- LOC112295440 (serine/threonine-protein kinase ATG1a)
- LOC112276600 (autophagy-related protein 18h)
- LOC112287748 (beclin-1-like protein)
- LOC112291816 (vacuolar protein sorting 38)
- LOC112291763 (plant UBX domain-containing protein 7)
- LOC112285022 (protein NBR1 homolog)
- LOC112294588 (uncharacterized LOC112294588)
- Pp3c1_24110
- LOC112279077 (autophagy-related protein 16)
- LOC112275965 (autophagy-related protein 18h)
- LOC112286115 (autophagy-related protein 3)
- Pp3c1_39330
- LOC112278235 (autophagy-related protein 9)
- Pp3c17_680
- LOC112276024 (uncharacterized LOC112276024)
- Pp3c12_920
- LOC112280997 (ubiquitin-like protein ATG12)
- LOC112281341 (autophagy protein 5)
- LOC112294368 (autophagy-related protein 13b)
- LOC112291010 (autophagy-related protein 8C-like)
- LOC112295874 (autophagy-related protein 11)
- LOC112291022 (autophagy-related protein 8C-like)
- LOC112276795 (ubiquitin-like modifier-activating enzyme atg7)
- LOC112290625 (autophagy-related protein 2)
- LOC112282550 (autophagy-related protein 8C-like)
- LOC112288487 (protein NBR1 homolog)
- LOC112284727 (cysteine protease ATG4B)
- LOC112285850 (autophagy-related protein 18h)
- LOC112286329 (serine/threonine-protein kinase VPS15)
- LOC112281989 (uncharacterized LOC112281989)
- LOC112283452 (autophagy-related protein 18c)
- LOC112287765 (autophagy-related protein 9)
- LOC112282690 (autophagy-related protein 18c)
- LOC112288233 (autophagy-related protein 101)
- Pp3c1_24111
- LOC112284232 (autophagy-related protein 18b)
- Pp3c14_15141
- LOC112294604 (autophagy-related protein 18c)
- LOC112288042 (phosphatidylinositol 3-kinase, root isoform)
- LOC112294148 (beclin-1-like protein)
- LOC112294909 (autophagy-related protein 8C-like)
- LOC112282989 (uncharacterized LOC112282989)
- LOC112278085 (ubiquitin-like-conjugating enzyme ATG10)
- Pp3c14_15140
- LOC112288974 (cysteine protease ATG4B)
- LOC112292343 (serine/threonine-protein kinase VPS15)
- LOC112273485 (autophagy-related protein 18h)
- LOC112288724 (uncharacterized LOC112288724)
- LOC112274422 (serine/threonine-protein kinase ATG1c)
- LOC112296132 (serine/threonine-protein kinase ATG1a)
- LOC112274774 (autophagy-related protein 11)
- LOC112289660 (uncharacterized LOC112289660)

Protein homeostasis > proteolysis (287):
LOC112272625, LOC112272682, LOC112272700, LOC112272982, LOC112273259, LOC112273265, LOC112273336, LOC112273390, LOC112273449, LOC112273608, LOC112273642, LOC112273847, LOC112273936, LOC112274366, LOC112274497, LOC112274504, LOC112274511, LOC112274750, LOC112274764, LOC112275110, LOC112275169, LOC112275315, LOC112275465, LOC112275497, LOC112275625,
LOC112275813, LOC112275819, LOC112275964, LOC112276044, LOC112276068, LOC112276335, LOC112276592, LOC112276759, LOC112276780, LOC112276853, LOC112276948, LOC112276961, LOC112277116, LOC112277291, LOC112277383, LOC112277435, LOC112277594, LOC112277678, LOC112277692, LOC112277956, LOC112277972, LOC112277973, LOC112278069, LOC112278075, LOC112278290,
LOC112278324, LOC112278403, LOC112278416, LOC112278528, LOC112278687, LOC112278876, LOC112278947, LOC112279256, LOC112279261, LOC112279289, LOC112279397, LOC112279492, LOC112279547, LOC112279556, LOC112279591, LOC112279701, LOC112279703, LOC112279976, LOC112280075, LOC112280288, LOC112280297, LOC112280411, LOC112280613, LOC112280705, LOC112281133,
LOC112281231, LOC112281464, LOC112281941, LOC112282012, LOC112282045, LOC112282066, LOC112282076, LOC112282273, LOC112282358, LOC112282376, LOC112282414, LOC112282432, LOC112282704, LOC112283012, LOC112283085, LOC112283528, LOC112283542, LOC112283605, LOC112283886, LOC112283985, LOC112284013, LOC112284194, LOC112284199, LOC112284251, LOC112284284,
LOC112284551, LOC112284564, LOC112284941, LOC112285124, LOC112285161, LOC112285180, LOC112285240, LOC112285603, LOC112285744, LOC112285750, LOC112285791, LOC112285792, LOC112285826, LOC112285930, LOC112285972, LOC112285973, LOC112285976, LOC112286023, LOC112286072, LOC112286131, LOC112286183, LOC112286281, LOC112286358, LOC112286393, LOC112286426,
LOC112286449, LOC112286615, LOC112286718, LOC112286782, LOC112286821, LOC112286849, LOC112286860, LOC112286861, LOC112286878, LOC112286968, LOC112286993, LOC112287089, LOC112287124, LOC112287334, LOC112287566, LOC112287585, LOC112287623, LOC112287795, LOC112287806, LOC112287856, LOC112288336, LOC112288380, LOC112288434, LOC112288494, LOC112288587,
LOC112288831, LOC112288832, LOC112288927, LOC112289271, LOC112289357, LOC112289386, LOC112289611, LOC112289705, LOC112289793, LOC112289956, LOC112290114, LOC112290218, LOC112290341, LOC112290355, LOC112290391, LOC112290438, LOC112290534, LOC112291181, LOC112291250, LOC112291252, LOC112291318, LOC112291482, LOC112291488, LOC112291509, LOC112291551,
LOC112291620, LOC112291640, LOC112291996, LOC112292013, LOC112292036, LOC112292048, LOC112292058, LOC112292165, LOC112292185, LOC112292274, LOC112292362, LOC112292396, LOC112292449, LOC112292459, LOC112292526, LOC112292790, LOC112292855, LOC112293047, LOC112293062, LOC112293272, LOC112293391, LOC112293411, LOC112293415, LOC112293422, LOC112293549,
LOC112293726, LOC112293975, LOC112293982, LOC112294015, LOC112294115, LOC112294228, LOC112294230, LOC112294449, LOC112294479, LOC112294681, LOC112294755, LOC112294904, LOC112294945, LOC112295016, LOC112295088, LOC112295126, LOC112295146, LOC112295186, LOC112295235, LOC112295313, LOC112295423, LOC112295434, LOC112295568, LOC112295619, LOC112295717,
LOC112295802, LOC112295983, LOC112296078, LOC112296089, LOC112296134, Pp3c10_4830, Pp3c11_11040, Pp3c11_12190, Pp3c11_1240, Pp3c11_1330, Pp3c11_6200, Pp3c11_6630, Pp3c13_1290, Pp3c13_1300, Pp3c14_13060, Pp3c14_13063, Pp3c14_4240, Pp3c14_4243, Pp3c15_15080, Pp3c15_24170, Pp3c15_24180, Pp3c15_3110, Pp3c18_5530, Pp3c18_7930, Pp3c1_14631,
Pp3c1_5980, Pp3c20_23820, Pp3c20_2930, Pp3c22_10540, Pp3c22_21190, Pp3c23_14660, Pp3c23_14665, Pp3c23_7140, Pp3c23_7144, Pp3c24_6510, Pp3c24_6511, Pp3c24_90, Pp3c27_8590, Pp3c3_13550, Pp3c3_13555, Pp3c3_290, Pp3c5_12070, Pp3c5_21720, Pp3c5_21722, Pp3c5_21890, Pp3c5_21897, Pp3c6_12100, Pp3c6_20630, Pp3c6_20690, Pp3c6_6760,
Pp3c7_12780, Pp3c7_22760, Pp3c8_14530, Pp3c8_14531, Pp3c9_12500, Pp3c9_490, Pp3s30_1210, Pp3s30_790, Pp3s32_30, Pp3s34_180, Pp3s34_741, Pp3s46_160

Protein homeostasis > protein repair (8):
- LOC112280471 (protein-L-isoaspartate O-methyltransferase 1)
- LOC112280944 (protein-L-isoaspartate O-methyltransferase 1)
- LOC112282256 (protein-L-isoaspartate O-methyltransferase 1)
- LOC112283367 (protein-L-isoaspartate O-methyltransferase 1)
- LOC112283425 (protein-L-isoaspartate O-methyltransferase 1)
- LOC112285833 (protein-L-isoaspartate O-methyltransferase)
- LOC112288734 (protein-L-isoaspartate O-methyltransferase 1)
- LOC112289868 (protein-L-isoaspartate O-methyltransferase 1)
